AGORA2 Staphylococcus arlettae CVD059: Methionine and cysteine metabolism
Organism: Staphylococcus arlettae CVD059
25 reactions and 26 genes.

- Acetyl-CoA + L-homoserine <=> O-Acetyl-L-homoserine + CoA in the cytosol. homoserine O-trans-acetylase (EC 2.3.1.31), encoded by 1212545.3.1878.peg.
- O-Acetyl-L-homoserine + Hydrogen sulfide => Acetate + H+ + L-homocysteine in the cytosol. O-acetylhomoserine (thiol)-lyase (EC 2.5.1.49), encoded by 1212545.3.48.peg.
- O-Acetyl-L-homoserine + Reduced thioredoxin + thiosulfate(2-) <=> Acetate + H+ + L-homocysteine + Sulfite + Oxidized thioredoxin in the cytosol. O-Acetyl-L-homoserine acetate-lyase (EC 2.5.1.49), encoded by 1212545.3.peg.48.
- O-Acetyl-L-serine + Reduced thioredoxin + thiosulfate(2-) <=> Acetate + L-cysteine + H+ + Sulfite + Oxidized thioredoxin in the cytosol. cysteine synthase (Thiosulfate) (EC 2.5.1.47), encoded by 1212545.3.peg.1058.
- L-cysteine + H2O => Hydrogen sulfide + Ammonium + Pyruvate in the cytosol. Cysteine Desulfhydrase (EC 4.4.1.1), encoded by g.25560.CDS.820.
- O-Acetyl-L-serine + Hydrogen sulfide => Acetate + L-cysteine + H+ in the cytosol. cysteine synthase (EC 2.5.1.47), encoded by 1212545.3.1058_5.peg.
- O-Acetyl-L-homoserine + L-cysteine => Acetate + L-cystathionine + H+ in the cytosol. O-Acetyl-L-homoserine succinate-lyase (adding cysteine) (EC 2.5.1.48), encoded by 1212545.3.909.peg.
- L-cystathionine + H2O => L-homocysteine + Ammonium + Pyruvate in the cytosol. cystathionine b-lyase (EC 4.4.1.8), encoded by 1212545.3.910_18.peg.
- L-homocysteine + L-serine => L-cystathionine + H2O in the cytosol. Cystathionine Beta-Synthase (EC 4.2.1.22), encoded by 1212545.3.1058_5.peg.
- L-cysteine + O-Succinyl-L-homoserine <=> L-cystathionine + H+ + Succinate in the cytosol. O-succinylhomoserine lyase reversible (EC 4.2.99.9), encoded by 1212545.3.peg.909.
- S-Adenosyl-L-methionine + L-homocysteine => S-Adenosyl-L-homocysteine + H+ + L-methionine in the cytosol. homocysteine S-methyltransferase (EC 2.1.1.10), encoded by 1212545.3.257.peg.
- 5 Methyltetrahydropteroyltri L glutamate + S-Adenosyl-L-homocysteine + H+ <=> S-Adenosyl-L-methionine + Tetrahydropteroyltri L glutamate in the cytosol. Methyltransferase (EC 2.1.1.-), encoded by g.25560.CDS.599.
- S-Adenosyl-L-homocysteine + H2O <=> Adenine + S-Ribosyl-L-homocysteine in the cytosol. S-adenosylhomocysteine nucleosidase reversible (EC 3.2.2.9), encoded by g.25560.CDS.1249 and g.25560.CDS.1249.
- S-Ribosyl-L-homocysteine => 4,5-dihydroxy-2,3-pentanedione + L-homocysteine in the cytosol. S-ribosylhomocysteine cleavage enzyme (EC 4.4.1.21), encoded by g.25560.CDS.1157.
- L-homocysteine + S-Methyl-L-methionine => H+ + 2 L-methionine in the cytosol. Homocysteine Methyltransferase (EC 2.1.1.10), encoded by g.25560.CDS.382.
- ATP + H2O + L-methionine => S-Adenosyl-L-methionine + phosphate + Diphosphate in the cytosol. Methionine Adenosyltransferase (EC 2.5.1.6), encoded by g.25560.CDS.1217.
- L-Methionine Sulfoxide + Reduced thioredoxin <=> H2O + L-methionine + Oxidized thioredoxin in the cytosol. L-methionine-S-oxide reductase, reversible (EC 1.8.4.13, 1.8.4.14), encoded by g.25560.CDS.2161 or g.25560.CDS.1332 or g.25560.CDS.2378.
- 5 Methyltetrahydropteroyltri L glutamate + L-homocysteine => L-methionine + Tetrahydropteroyltri L glutamate in the cytosol. 5 methyltetrahydropteroyltriglutamate homocysteine S methyltransferase (EC 2.1.1.14), encoded by 1212545.3.912_18.peg.
- Hydrogen sulfide + O-Succinyl-L-homoserine => H+ + L-homocysteine + Succinate in the cytosol. O-succinylhomoserine lyase (H2S), irreversible (EC 4.2.99.9), encoded by 1212545.3.peg.909.
- 3-Mercaptolactate + NAD+ <=> H+ + 3-mercaptopyruvate + NADH in the cytosol. 3-Mercaptolactate:NAD+ Oxidoreductase (EC 1.1.1.27), encoded by g.25560.CDS.1529.
- hydrogen cyanide + 3-mercaptopyruvate => H+ + Pyruvate + thiocyanate in the cytosol. 3-Mercaptopyruvate Sulfurtransferase (EC 2.8.1.2), encoded by g.25560.CDS.657.
- Phosphoadenosine phosphosulfate + Reduced thioredoxin => 2 H+ + adenosine 3,5-bismonophosphate(4-) + Sulfite + Oxidized thioredoxin in the cytosol. RE3009C, encoded by g.25560.CDS.436 and g.25560.CDS.436.
- Acetyl-CoA + L-serine => O-Acetyl-L-serine + CoA in the cytosol. Serine acetyltransferase (EC 2.3.1.30), encoded by 1212545.3.642_1.peg.
- H2O + O-Succinyl-L-homoserine => 2-Oxobutanoate + H+ + Ammonium + Succinate in the cytosol. O-succinylhomoserine lyase (elimination), encoded by g.25560.CDS.687.
- L-serine => Ammonium + Pyruvate in the cytosol. L-Serine Ammonia-Lyase Ec:4.3.1.17, encoded by g.25560.CDS.2463 and g.25560.CDS.2446.